7-cyano-7-deazaguanine biosynthesis in Congregibacter litoralis KT71

Class: Purine metabolism. Proteins placed by automatic annotation (unreviewed entries).

Member: 6-carboxytetrahydropterin synthase (EC 4.1.2.50). Genes: KT71_14134 (A4A7S0), KT71_19188 (A4ACK7)
  7,8-dihydroneopterin 3'-triphosphate + H2O = 6-carboxy-5,6,7,8-tetrahydropterin + triphosphate + acetaldehyde + 2 H(+) [RHEA:27966]
Member: 7-carboxy-7-deazaguanine synthase (EC 4.3.99.3). Genes: queE (KT71_07649, A4A9R9)
  6-carboxy-5,6,7,8-tetrahydropterin + H(+) = 7-carboxy-7-carbaguanine + NH4(+) [RHEA:27974]
Member: 7-cyano-7-deazaguanine synthase (EC 6.3.4.20). Genes: queC (KT71_07654, A4A9S0)
  7-carboxy-7-carbaguanine + NH4(+) + 2 ATP = 7-cyano-7-carbaguanine + 2 AMP + 2 diphosphate + 2 H(+) [RHEA:27982]
